Glutamate metabolism in Pseudomonas kuykendallii NRRL B 59562
Subsystem of EMBL GEMs Pseudomonas kuykendallii NRRL B 59562, a genome-scale metabolic model of Pseudomonas kuykendallii NRRL B 59562. It holds 5 reactions and 9 genes.
The model file names no subsystems; reactions are grouped by the subsystem or pathway that their identifiers have in BiGG, VMH, KEGG or MetaCyc, so a group may be only a fragment of its pathway.

reaction | equation | compartment | EC | gene rule | PMID
GLNS: Glutamine synthetase | ATP + L-Glutamate + Ammonium → ADP + L-Glutamine + H+ + Phosphate | cytosol | 6.3.1.2 | WP_090224585.1 or WP_090224849.1 or WP_090225052.1 or WP_090227996.1 | -
GLUN: Glutaminase | L-Glutamine + H2O → L-Glutamate + Ammonium | cytosol | 6.3.5.5 | WP_090224692.1 | -
GLUDC: Glutamate Decarboxylase | L-Glutamate + H+ → 4-Aminobutanoate + CO2 | cytosol | 4.1.1.15 | WP_090223879.1 | -
GLUDxi: Glutamate dehydrogenase  NAD | L-Glutamate + H2O + NAD+ → 2-Oxoglutarate + H+ + NADH + Ammonium | cytosol | 1.4.1.4 | WP_090231645.1 | -
GLUSy: Glutamate synthase (NADPH) | 2-Oxoglutarate + L-Glutamine + H+ + NADPH → 2 L-Glutamate + NADP+ | cytosol | 1.4.1.13 | WP_090225677.1 and WP_090225679.1 | -